A KEGG organism pathway
Organism: Candidatus Levibacter sp. Uisw_134_01 (Prokaryotes > Bacteria > Alphaproteobacteria > Levibacter)
Derived from the reference map by orthology, which does not show that the pathway is active here.
Only part of this genome's gene assignments is listed here.

[Genes]
- secG (ABXT66_05255): preprotein translocase subunit SecG [K03075]

Name of this pathway: Quorum sensing - Candidatus Levibacter sp. Uisw_134_01
KEGG pathway levi02024
Class: Cellular Processes > Cellular community - prokaryotes
